AGORA2 Bacteroides uniformis ERR2221138: Fatty acid synthesis
Organism: Bacteroides uniformis ERR2221138
102 reactions and 14 genes.

reaction | equation | compartment | EC | gene rule | PMID
EAR100x: enoyl-[acyl-carrier-protein] reductase (NADH) (n-C10:0) | H+ + NADH + trans-Dec-2-enoyl-[acyl-carrier protein] → Decanoyl-ACP (n-C10:0ACP) + NAD+ | cytosol | 1.3.1.9 | ERR2221138.contigs.RAST.CDS.1621 | -
3OAS120: 3-oxoacyl-[acyl-carrier-protein] synthase (n-C12:0) | Decanoyl-ACP (n-C10:0ACP) + H+ + Malonyl-[acyl-carrier protein] → 3-Oxododecanoyl-[acyl-carrier protein] + acyl carrier protein + CO2 | cytosol | 2.3.1.41 | ERR2221138.contigs.RAST.CDS.2490 and (ERR2221138.contigs.RAST.CDS.1421 or ERR2221138.contigs.RAST.CDS.3190 or ERR2221138.contigs.RAST.CDS.4127) | -
3OAR120: 3-oxoacyl-[acyl-carrier-protein] reductase (n-C12:0) | 3-Oxododecanoyl-[acyl-carrier protein] + H+ + NADPH ⇌ (R)-3-Hydroxydodecanoyl-[acyl-carrier protein] + NADP+ | cytosol | 1.1.1.100 | ERR2221138.contigs.RAST.CDS.2756 or ERR2221138.contigs.RAST.CDS.524 or ERR2221138.contigs.RAST.CDS.1424 | -
FAS140ACPrev: Fatty-acyl-ACP synthase (n-C14:0ACP), reversed | acyl carrier protein + CO2 + H2O + Myristoyl-ACP (n-C14:0ACP) + 2 NADP+ → Dodecanoyl-ACP (n-C12:0ACP) + 3 H+ + Malonyl-[acyl-carrier protein] + 2 NADPH | cytosol | - | - | -
3OAS140: 3-oxoacyl-[acyl-carrier-protein] synthase (n-C14:0) | Dodecanoyl-ACP (n-C12:0ACP) + H+ + Malonyl-[acyl-carrier protein] → 3-Oxotetradecanoyl-[acyl-carrier protein] + acyl carrier protein + CO2 | cytosol | 2.3.1.41 | ERR2221138.contigs.RAST.CDS.2490 and (ERR2221138.contigs.RAST.CDS.3190 or ERR2221138.contigs.RAST.CDS.1421 or ERR2221138.contigs.RAST.CDS.4127) | -
3OAR140: 3-oxoacyl-[acyl-carrier-protein] reductase (n-C14:0) | 3-Oxotetradecanoyl-[acyl-carrier protein] + H+ + NADPH ⇌ (R)-3-Hydroxytetradecanoyl-[acyl-carrier protein] + NADP+ | cytosol | 1.1.1.100 | ERR2221138.contigs.RAST.CDS.524 or ERR2221138.contigs.RAST.CDS.2756 or ERR2221138.contigs.RAST.CDS.1424 | -
3OAS100: 3-oxoacyl-[acyl-carrier-protein] synthase (n-C10:0) | H+ + Malonyl-[acyl-carrier protein] + Octanoyl-ACP (n-C8:0ACP) → 3-Oxodecanoyl-[acyl-carrier protein] + acyl carrier protein + CO2 | cytosol | 2.3.1.41 | ERR2221138.contigs.RAST.CDS.2490 and (ERR2221138.contigs.RAST.CDS.4127 or ERR2221138.contigs.RAST.CDS.1421 or ERR2221138.contigs.RAST.CDS.3190) | -
3OAR100: 3-oxoacyl-[acyl-carrier-protein] reductase (n-C10:0) | 3-Oxodecanoyl-[acyl-carrier protein] + H+ + NADPH ⇌ (R)-3-Hydroxydecanoyl-[acyl-carrier protein] + NADP+ | cytosol | 1.1.1.100 | ERR2221138.contigs.RAST.CDS.1424 or ERR2221138.contigs.RAST.CDS.524 or ERR2221138.contigs.RAST.CDS.2756 | -
3OAS10M11: 10-methyl-undecanoyl-ACPmalonyl-[acyl-carrier-protein] C-acyltransferase (decarboxylating) | 10-methyl-undecanoyl-ACP + H+ + Malonyl-[acyl-carrier protein] → 12-methyl-3-oxo-tridecanoyl-ACP + acyl carrier protein + CO2 | cytosol | 2.3.1.41 | ERR2221138.contigs.RAST.CDS.2490 and (ERR2221138.contigs.RAST.CDS.3190 or ERR2221138.contigs.RAST.CDS.1421 or ERR2221138.contigs.RAST.CDS.4127) | -
3OAR12M13: 12-methyl-3-oxo-tridecanoyl-ACPNADP+ oxidoreductase | 12-methyl-3-oxo-tridecanoyl-ACP + H+ + NADPH ⇌ 12-methyl-3-hydroxy-tridecanoyl-ACP + NADP+ | cytosol | 1.1.1.100 | ERR2221138.contigs.RAST.CDS.524 or ERR2221138.contigs.RAST.CDS.2756 or ERR2221138.contigs.RAST.CDS.1424 | -
3OAS10M12: 10-methyl-dodecanoyl-ACPmalonyl-[acyl-carrier-protein] C-acyltransferase (decarboxylating) | 10-methyl-dodecanoyl-ACP + H+ + Malonyl-[acyl-carrier protein] → 12-methyl-3-oxo-tetra-decanoyl-ACP + acyl carrier protein + CO2 | cytosol | 2.3.1.41 | ERR2221138.contigs.RAST.CDS.2490 and (ERR2221138.contigs.RAST.CDS.1421 or ERR2221138.contigs.RAST.CDS.3190 or ERR2221138.contigs.RAST.CDS.4127) | -
3OAR12M14: 12-methyl-3-oxo-tetra-decanoyl-ACPNADP+ oxidoreductase | 12-methyl-3-oxo-tetra-decanoyl-ACP + H+ + NADPH ⇌ 12-methyl-3-hydroxy-tetra-decanoyl-ACP + NADP+ | cytosol | 1.1.1.100 | ERR2221138.contigs.RAST.CDS.2756 or ERR2221138.contigs.RAST.CDS.524 or ERR2221138.contigs.RAST.CDS.1424 | -
3HAD12M14: 12-methyl-3-hydroxy-tetra-decanoyl-ACP hydro-lyase | 12-methyl-3-hydroxy-tetra-decanoyl-ACP → 12-methyl-trans-tetra-dec-2-enoyl-ACP + H2O | cytosol | 4.2.1.59 | - | -
EAR12M14x: 12-methyl-trans-tetra-dec-2-enoyl-ACPNAD+ oxidoreductase (A-specific) | 12-methyl-trans-tetra-dec-2-enoyl-ACP + H+ + NADH → 12-methyl-tetra-decanoyl-ACP + NAD+ | cytosol | 1.3.1.9 | ERR2221138.contigs.RAST.CDS.1621 | -
3OAS12M14: 12-methyl-tetra-decanoyl-ACPmalonyl-[acyl-carrier-protein] C-acyltransferase (decarboxylating) | 12-methyl-tetra-decanoyl-ACP + H+ + Malonyl-[acyl-carrier protein] → 14-methyl-3-oxo-hexa-decanoyl-ACP + acyl carrier protein + CO2 | cytosol | 2.3.1.41 | ERR2221138.contigs.RAST.CDS.2490 and (ERR2221138.contigs.RAST.CDS.4127 or ERR2221138.contigs.RAST.CDS.1421 or ERR2221138.contigs.RAST.CDS.3190) | -
3OAR14M16: 14-methyl-3-oxo-hexa-decanoyl-ACPNADP+ oxidoreductase | 14-methyl-3-oxo-hexa-decanoyl-ACP + H+ + NADPH ⇌ 14-methyl-3-hydroxy-hexa-decanoyl-ACP + NADP+ | cytosol | 1.1.1.100 | ERR2221138.contigs.RAST.CDS.2756 or ERR2221138.contigs.RAST.CDS.524 or ERR2221138.contigs.RAST.CDS.1424 | -
3HAD14M16: 14-methyl-3-hydroxy-hexa-decanoyl-ACP hydro-lyase | 14-methyl-3-hydroxy-hexa-decanoyl-ACP → 14-methyl-trans-hexa-dec-2-enoyl-ACP + H2O | cytosol | 4.2.1.59 | - | -
EAR14M16x: 14-methyl-trans-hexa-dec-2-enoyl-ACPNAD+ oxidoreductase (A-specific) | 14-methyl-trans-hexa-dec-2-enoyl-ACP + H+ + NADH → 14-methyl-hexa-decanoyl-ACP + NAD+ | cytosol | 1.3.1.9 | ERR2221138.contigs.RAST.CDS.1621 | -
3OAS11M12: 11-methyl-dodecanoyl-ACPmalonyl-[acyl-carrier-protein] C-acyltransferase (decarboxylating) | 11-methyl-dodecanoyl-ACP + H+ + Malonyl-[acyl-carrier protein] → 13-methyl-3-oxo-tetra-decanoyl-ACP + acyl carrier protein + CO2 | cytosol | 2.3.1.41 | ERR2221138.contigs.RAST.CDS.2490 and (ERR2221138.contigs.RAST.CDS.4127 or ERR2221138.contigs.RAST.CDS.1421 or ERR2221138.contigs.RAST.CDS.3190) | -
3OAR13M14: 13-methyl-3-oxo-tetra-decanoyl-ACPNADP+ oxidoreductase | 13-methyl-3-oxo-tetra-decanoyl-ACP + H+ + NADPH ⇌ 13-methyl-3-hydroxy-tetra-decanoyl-ACP + NADP+ | cytosol | 1.1.1.100 | ERR2221138.contigs.RAST.CDS.1424 or ERR2221138.contigs.RAST.CDS.524 or ERR2221138.contigs.RAST.CDS.2756 | -
3HAD13M14: 13-methyl-3-hydroxy-tetra-decanoyl-ACP hydro-lyase | 13-methyl-3-hydroxy-tetra-decanoyl-ACP → 13-methyl-trans-tetra-dec-2-enoyl-ACP + H2O | cytosol | 4.2.1.59 | - | -
EAR13M14x: 13-methyl-trans-tetra-dec-2-enoyl-ACPNAD+ oxidoreductase (A-specific) | 13-methyl-trans-tetra-dec-2-enoyl-ACP + H+ + NADH → 13-methyl-tetra-decanoyl-ACP + NAD+ | cytosol | 1.3.1.9 | ERR2221138.contigs.RAST.CDS.1621 | -
3OAS13M14: 13-methyl-tetra-decanoyl-ACPmalonyl-[acyl-carrier-protein] C-acyltransferase (decarboxylating) | 13-methyl-tetra-decanoyl-ACP + H+ + Malonyl-[acyl-carrier protein] → 15-methyl-3-oxo-hexa-decanoyl-ACP + acyl carrier protein + CO2 | cytosol | 2.3.1.41 | (ERR2221138.contigs.RAST.CDS.4127 or ERR2221138.contigs.RAST.CDS.1421 or ERR2221138.contigs.RAST.CDS.3190) and ERR2221138.contigs.RAST.CDS.2490 | -
3OAR15M16: 15-methyl-3-oxo-hexa-decanoyl-ACPNADP+ oxidoreductase | 15-methyl-3-oxo-hexa-decanoyl-ACP + H+ + NADPH ⇌ 15-methyl-3-hydroxy-hexa-decanoyl-ACP + NADP+ | cytosol | 1.1.1.100 | ERR2221138.contigs.RAST.CDS.1424 or ERR2221138.contigs.RAST.CDS.524 or ERR2221138.contigs.RAST.CDS.2756 | -
3HAD15M16: 15-methyl-3-hydroxy-hexa-decanoyl-ACP hydro-lyase | 15-methyl-3-hydroxy-hexa-decanoyl-ACP → 15-methyl-trans-hexa-dec-2-enoyl-ACP + H2O | cytosol | 4.2.1.59 | - | -
EAR15M16x: 15-methyl-trans-hexa-dec-2-enoyl-ACPNAD+ oxidoreductase (A-specific) | 15-methyl-trans-hexa-dec-2-enoyl-ACP + H+ + NADH → 15-methyl-hexa-decanoyl-ACP + NAD+ | cytosol | 1.3.1.9 | ERR2221138.contigs.RAST.CDS.1621 | -
3OAS12M13: 12-methyl-tridecanoyl-ACPmalonyl-[acyl-carrier-protein] C-acyltransferase (decarboxylating) | 12-methyl-tridecanoyl-ACP + H+ + Malonyl-[acyl-carrier protein] → 14-methyl-3-oxo-pentadecanoyl-ACP + acyl carrier protein + CO2 | cytosol | 2.3.1.41 | (ERR2221138.contigs.RAST.CDS.4127 or ERR2221138.contigs.RAST.CDS.3190 or ERR2221138.contigs.RAST.CDS.1421) and ERR2221138.contigs.RAST.CDS.2490 | -
3OAR14M15: 14-methyl-3-oxo-pentadecanoyl-ACPNADP+ oxidoreductase | 14-methyl-3-oxo-pentadecanoyl-ACP + H+ + NADPH ⇌ 14-methyl-3-hydroxy-pentadecanoyl-ACP + NADP+ | cytosol | 1.1.1.100 | ERR2221138.contigs.RAST.CDS.1424 or ERR2221138.contigs.RAST.CDS.524 or ERR2221138.contigs.RAST.CDS.2756 | -
3OAS160: 3-oxoacyl-[acyl-carrier-protein] synthase (n-C16:0) | H+ + Malonyl-[acyl-carrier protein] + Myristoyl-ACP (n-C14:0ACP) → 3-Oxohexadecanoyl-[acyl-carrier protein] + acyl carrier protein + CO2 | cytosol | 2.3.1.41 | (ERR2221138.contigs.RAST.CDS.4127 or ERR2221138.contigs.RAST.CDS.1421 or ERR2221138.contigs.RAST.CDS.3190) and ERR2221138.contigs.RAST.CDS.2490 | -
3OAR160: 3-oxoacyl-[acyl-carrier-protein] reductase (n-C16:0) | 3-Oxohexadecanoyl-[acyl-carrier protein] + H+ + NADPH ⇌ R-3-hydroxypalmitoyl-[acyl-carrier protein] + NADP+ | cytosol | 1.1.1.100 | ERR2221138.contigs.RAST.CDS.1424 or ERR2221138.contigs.RAST.CDS.524 or ERR2221138.contigs.RAST.CDS.2756 | -
3OAS180: 3-oxoacyl-[acyl-carrier-protein] synthase (n-C18:0) | H+ + Malonyl-[acyl-carrier protein] + Palmitoyl-ACP (n-C16:0ACP) → 3-Oxooctadecanoyl-[acyl-carrier protein] + acyl carrier protein + CO2 | cytosol | 2.3.1.41 | ERR2221138.contigs.RAST.CDS.2490 and (ERR2221138.contigs.RAST.CDS.3190 or ERR2221138.contigs.RAST.CDS.1421 or ERR2221138.contigs.RAST.CDS.4127) | -
3OAR180: 3-oxoacyl-[acyl-carrier-protein] reductase (n-C18:0) | 3-Oxooctadecanoyl-[acyl-carrier protein] + H+ + NADPH ⇌ (R)-3-Hydroxyoctadecanoyl-[acyl-carrier protein] + NADP+ | cytosol | 1.1.1.100 | ERR2221138.contigs.RAST.CDS.1424 or ERR2221138.contigs.RAST.CDS.524 or ERR2221138.contigs.RAST.CDS.2756 | -
3OAS2M3: 2-methylpropionyl-ACPmalonyl-[acyl-carrier-protein] C-acyltransferase (decarboxylating) | 2-methylpropionyl-ACP,isobutyryl-ACP + H+ + Malonyl-[acyl-carrier protein] → 4-methyl-3-oxo-pentanoyl-ACP + acyl carrier protein + CO2 | cytosol | 2.3.1.41 | ERR2221138.contigs.RAST.CDS.2490 and (ERR2221138.contigs.RAST.CDS.1421 or ERR2221138.contigs.RAST.CDS.3190 or ERR2221138.contigs.RAST.CDS.4127) | -
3OAR4M5: 4-methyl-3-oxo-pentanoyl-ACPNADP+ oxidoreductase | 4-methyl-3-oxo-pentanoyl-ACP + H+ + NADPH ⇌ 4-methyl-3-hydroxy-pentanoyl-ACP + NADP+ | cytosol | 1.1.1.100 | ERR2221138.contigs.RAST.CDS.2756 or ERR2221138.contigs.RAST.CDS.524 or ERR2221138.contigs.RAST.CDS.1424 | -
3OAS3M4: 3-methylbutanoyl-ACPmalonyl-[acyl-carrier-protein] C-acyltransferase (decarboxylating) | 3-methylbutanoyl-ACP,isovaleryl-ACP + H+ + Malonyl-[acyl-carrier protein] → 5-methyl-3-oxo-hexanoyl-ACP + acyl carrier protein + CO2 | cytosol | 2.3.1.41 | ERR2221138.contigs.RAST.CDS.2490 and (ERR2221138.contigs.RAST.CDS.4127 or ERR2221138.contigs.RAST.CDS.3190 or ERR2221138.contigs.RAST.CDS.1421) | -
3OAR5M6: 5-methyl-3-oxo-hexanoyl-ACPNADP+ oxidoreductase | 5-methyl-3-oxo-hexanoyl-ACP + H+ + NADPH ⇌ 5-methyl-3-hydroxy-hexanoyl-ACP + NADP+ | cytosol | 1.1.1.100 | ERR2221138.contigs.RAST.CDS.1424 or ERR2221138.contigs.RAST.CDS.2756 or ERR2221138.contigs.RAST.CDS.524 | -
3HAD5M6: 5-methyl-3-hydroxy-hexanoyl-ACP hydro-lyase | 5-methyl-3-hydroxy-hexanoyl-ACP → 5-methyl-trans-hex-2-enoyl-ACP + H2O | cytosol | 4.2.1.59 | - | -
EAR5M6x: 5-methyl-trans-hex-2-enoyl-ACPNAD+ oxidoreductase (A-specific) | 5-methyl-trans-hex-2-enoyl-ACP + H+ + NADH → 5-methyl-hexanoyl-ACP + NAD+ | cytosol | 1.3.1.9 | ERR2221138.contigs.RAST.CDS.1621 | -
3OAS5M6: 5-methyl-hexanoyl-ACPmalonyl-[acyl-carrier-protein] C-acyltransferase (decarboxylating) | 5-methyl-hexanoyl-ACP + H+ + Malonyl-[acyl-carrier protein] → 7-methyl-3-oxo-octanoyl-ACP + acyl carrier protein + CO2 | cytosol | 2.3.1.41 | (ERR2221138.contigs.RAST.CDS.3190 or ERR2221138.contigs.RAST.CDS.1421 or ERR2221138.contigs.RAST.CDS.4127) and ERR2221138.contigs.RAST.CDS.2490 | -
3OAR7M8: 7-methyl-3-oxo-octanoyl-ACPNADP+ oxidoreductase | 7-methyl-3-oxo-octanoyl-ACP + H+ + NADPH ⇌ 7-methyl-3-hydroxy-octanoyl-ACP + NADP+ | cytosol | 1.1.1.100 | ERR2221138.contigs.RAST.CDS.1424 or ERR2221138.contigs.RAST.CDS.524 or ERR2221138.contigs.RAST.CDS.2756 | -
3HAD7M8: 7-methyl-3-hydroxy-octanoyl-ACP hydro-lyase | 7-methyl-3-hydroxy-octanoyl-ACP → 7-methyl-trans-oct-2-enoyl-ACP + H2O | cytosol | 4.2.1.59 | - | -
EAR7M8x: 7-methyl-trans-oct-2-enoyl-ACPNAD+ oxidoreductase (A-specific) | 7-methyl-trans-oct-2-enoyl-ACP + H+ + NADH → 7-methyl-octanoyl-ACP + NAD+ | cytosol | 1.3.1.9 | ERR2221138.contigs.RAST.CDS.1621 | -
3OAS7M8: 7-methyl-octanoyl-ACPmalonyl-[acyl-carrier-protein] C-acyltransferase (decarboxylating) | 7-methyl-octanoyl-ACP + H+ + Malonyl-[acyl-carrier protein] → 9-methyl-3-oxo-decanoyl-ACP + acyl carrier protein + CO2 | cytosol | 2.3.1.41 | ERR2221138.contigs.RAST.CDS.2490 and (ERR2221138.contigs.RAST.CDS.4127 or ERR2221138.contigs.RAST.CDS.1421 or ERR2221138.contigs.RAST.CDS.3190) | -
3OAR9M10: 9-methyl-3-oxo-decanoyl-ACPNADP+ oxidoreductase | 9-methyl-3-oxo-decanoyl-ACP + H+ + NADPH ⇌ 9-methyl-3-hydroxy-decanoyl-ACP + NADP+ | cytosol | 1.1.1.100 | ERR2221138.contigs.RAST.CDS.1424 or ERR2221138.contigs.RAST.CDS.524 or ERR2221138.contigs.RAST.CDS.2756 | -
3HAD9M10: 9-methyl-3-hydroxy-decanoyl-ACP hydro-lyase | 9-methyl-3-hydroxy-decanoyl-ACP → 9-methyl-trans-dec-2-enoyl-ACP + H2O | cytosol | 4.2.1.59 | - | -
EAR9M10x: 9-methyl-trans-dec-2-enoyl-ACPNAD+ oxidoreductase (A-specific) | 9-methyl-trans-dec-2-enoyl-ACP + H+ + NADH → 9-methyl-decanoyl-ACP + NAD+ | cytosol | 1.3.1.9 | ERR2221138.contigs.RAST.CDS.1621 | -
3OAS9M10: 9-methyl-decanoyl-ACPmalonyl-[acyl-carrier-protein] C-acyltransferase (decarboxylating) | 9-methyl-decanoyl-ACP + H+ + Malonyl-[acyl-carrier protein] → 11-methyl-3-oxo-dodecanoyl-ACP + acyl carrier protein + CO2 | cytosol | 2.3.1.41 | ERR2221138.contigs.RAST.CDS.2490 and (ERR2221138.contigs.RAST.CDS.3190 or ERR2221138.contigs.RAST.CDS.1421 or ERR2221138.contigs.RAST.CDS.4127) | -
3OAR11M12: 11-methyl-3-oxo-dodecanoyl-ACPNADP+ oxidoreductase | 11-methyl-3-oxo-dodecanoyl-ACP + H+ + NADPH ⇌ 11-methyl-3-hydroxy-dodecanoyl-ACP + NADP+ | cytosol | 1.1.1.100 | ERR2221138.contigs.RAST.CDS.524 or ERR2221138.contigs.RAST.CDS.2756 or ERR2221138.contigs.RAST.CDS.1424 | -
3HAD11M12: 11-methyl-3-hydroxy-dodecanoyl-ACP hydro-lyase | 11-methyl-3-hydroxy-dodecanoyl-ACP → 11-methyl-trans-dodec-2-enoyl-ACP + H2O | cytosol | 4.2.1.59 | - | -
EAR11M12x: 11-methyl-trans-dodec-2-enoyl-ACPNAD+ oxidoreductase (A-specific) | 11-methyl-trans-dodec-2-enoyl-ACP + H+ + NADH → 11-methyl-dodecanoyl-ACP + NAD+ | cytosol | 1.3.1.9 | ERR2221138.contigs.RAST.CDS.1621 | -
3OAS4M3O6: 4-methyl-3-oxo-hexanoyl-ACPmalonyl-[acyl-carrier-protein] C-acyltransferase (decarboxylating) | 2-methylbutanoyl-ACP,2-methylbutyryl-ACP + H+ + Malonyl-[acyl-carrier protein] → 4-methyl-3-oxo-hexanoyl-ACP + acyl carrier protein + CO2 | cytosol | 2.3.1.41 | ERR2221138.contigs.RAST.CDS.2490 and (ERR2221138.contigs.RAST.CDS.3190 or ERR2221138.contigs.RAST.CDS.1421 or ERR2221138.contigs.RAST.CDS.4127) | -
3OAR4M6: 4-methyl-3-oxo-hexanoyl-ACPNADP+ oxidoreductase | 4-methyl-3-oxo-hexanoyl-ACP + H+ + NADPH ⇌ 4-methyl-3-hydroxy-hexanoyl-ACP + NADP+ | cytosol | 1.1.1.100 | ERR2221138.contigs.RAST.CDS.1424 or ERR2221138.contigs.RAST.CDS.524 or ERR2221138.contigs.RAST.CDS.2756 | -
3HAD4M6: 4-methyl-3-hydroxy-hexanoyl-ACP hydro-lyase | 4-methyl-3-hydroxy-hexanoyl-ACP → 4-methyl-trans-hex-2-enoyl-ACP + H2O | cytosol | 4.2.1.59 | - | -
EAR4M6x: 4-methyl-trans-hex-2-enoyl-ACPNAD+ oxidoreductase (A-specific) | 4-methyl-trans-hex-2-enoyl-ACP + H+ + NADH → 4-methyl-hexanoyl-ACP + NAD+ | cytosol | 1.3.1.9 | ERR2221138.contigs.RAST.CDS.1621 | -
3OAS4M6: 4-methyl-hexanoyl-ACPmalonyl-[acyl-carrier-protein] C-acyltransferase (decarboxylating) | 4-methyl-hexanoyl-ACP + H+ + Malonyl-[acyl-carrier protein] → 6-methyl-3-oxo-octanoyl-ACP + acyl carrier protein + CO2 | cytosol | 2.3.1.41 | ERR2221138.contigs.RAST.CDS.2490 and (ERR2221138.contigs.RAST.CDS.3190 or ERR2221138.contigs.RAST.CDS.1421 or ERR2221138.contigs.RAST.CDS.4127) | -
3OAR6M8: 6-methyl-3-oxo-octanoyl-ACPNADP+ oxidoreductase | 6-methyl-3-oxo-octanoyl-ACP + H+ + NADPH ⇌ 6-methyl-3-hydroxy-octanoyl-ACP + NADP+ | cytosol | 1.1.1.100 | ERR2221138.contigs.RAST.CDS.1424 or ERR2221138.contigs.RAST.CDS.524 or ERR2221138.contigs.RAST.CDS.2756 | -
3HAD6M8: 6-methyl-3-hydroxy-octanoyl-ACP hydro-lyase | 6-methyl-3-hydroxy-octanoyl-ACP → 6-methyl-trans-oct-2-enoyl-ACP + H2O | cytosol | 4.2.1.59 | - | -
EAR6M8x: 6-methyl-trans-oct-2-enoyl-ACPNAD+ oxidoreductase (A-specific) | 6-methyl-trans-oct-2-enoyl-ACP + H+ + NADH → 6-methyl-octanoyl-ACP + NAD+ | cytosol | 1.3.1.9 | ERR2221138.contigs.RAST.CDS.1621 | -
3OAS6M8: 6-methyl-octanoyl-ACPmalonyl-[acyl-carrier-protein] C-acyltransferase (decarboxylating) | 6-methyl-octanoyl-ACP + H+ + Malonyl-[acyl-carrier protein] → 8-methyl-3-oxo-decanoyl-ACP + acyl carrier protein + CO2 | cytosol | 2.3.1.41 | ERR2221138.contigs.RAST.CDS.2490 and (ERR2221138.contigs.RAST.CDS.3190 or ERR2221138.contigs.RAST.CDS.1421 or ERR2221138.contigs.RAST.CDS.4127) | -
3OAR8M10: 8-methyl-3-oxo-decanoyl-ACPNADP+ oxidoreductase | 8-methyl-3-oxo-decanoyl-ACP + H+ + NADPH ⇌ 8-methyl-3-hydroxy-decanoyl-ACP + NADP+ | cytosol | 1.1.1.100 | ERR2221138.contigs.RAST.CDS.1424 or ERR2221138.contigs.RAST.CDS.524 or ERR2221138.contigs.RAST.CDS.2756 | -
3HAD8M10: 8-methyl-3-hydroxy-decanoyl-ACP hydro-lyase | 8-methyl-3-hydroxy-decanoyl-ACP → 8-methyl-trans-dec-2-enoyl-ACP + H2O | cytosol | 4.2.1.59 | - | -
EAR8M10x: 8-methyl-trans-dec-2-enoyl-ACPNAD+ oxidoreductase (A-specific) | 8-methyl-trans-dec-2-enoyl-ACP + H+ + NADH → 8-methyl-decanoyl-ACP + NAD+ | cytosol | 1.3.1.9 | ERR2221138.contigs.RAST.CDS.1621 | -
3OAS8M10: 8-methyl-decanoyl-ACPmalonyl-[acyl-carrier-protein] C-acyltransferase (decarboxylating) | 8-methyl-decanoyl-ACP + H+ + Malonyl-[acyl-carrier protein] → 10-methyl-3-oxo-dodecanoyl-ACP + acyl carrier protein + CO2 | cytosol | 2.3.1.41 | ERR2221138.contigs.RAST.CDS.2490 and (ERR2221138.contigs.RAST.CDS.1421 or ERR2221138.contigs.RAST.CDS.3190 or ERR2221138.contigs.RAST.CDS.4127) | -
3OAR10M12: 10-methyl-3-oxo-dodecanoyl-ACPNADP+ oxidoreductase | 10-methyl-3-oxo-dodecanoyl-ACP + H+ + NADPH ⇌ 10-methyl-3-hydroxy-dodecanoyl-ACP + NADP+ | cytosol | 1.1.1.100 | ERR2221138.contigs.RAST.CDS.1424 or ERR2221138.contigs.RAST.CDS.2756 or ERR2221138.contigs.RAST.CDS.524 | -
3HAD10M12: 10-methyl-3-hydroxy-dodecanoyl-ACP hydro-lyase | 10-methyl-3-hydroxy-dodecanoyl-ACP → 10-methyl-trans-dodec-2-enoyl-ACP + H2O | cytosol | 4.2.1.59 | - | -
EAR10M12x: 10-methyl-trans-dodec-2-enoyl-ACPNAD+ oxidoreductase (A-specific) | 10-methyl-trans-dodec-2-enoyl-ACP + H+ + NADH → 10-methyl-dodecanoyl-ACP + NAD+ | cytosol | 1.3.1.9 | ERR2221138.contigs.RAST.CDS.1621 | -
3OAS4M5: 4-methyl-pentanoyl-ACPmalonyl-[acyl-carrier-protein] C-acyltransferase (decarboxylating) | 4-methyl-pentanoyl-ACP + H+ + Malonyl-[acyl-carrier protein] → 6-methyl-3-oxo-heptanoyl-ACP + acyl carrier protein + CO2 | cytosol | 2.3.1.41 | (ERR2221138.contigs.RAST.CDS.4127 or ERR2221138.contigs.RAST.CDS.3190 or ERR2221138.contigs.RAST.CDS.1421) and ERR2221138.contigs.RAST.CDS.2490 | -
3OAR6M7: 6-methyl-3-oxo-heptanoyl-ACPNADP+ oxidoreductase | 6-methyl-3-oxo-heptanoyl-ACP + H+ + NADPH ⇌ 6-methyl-3-hydroxy-heptanoyl-ACP + NADP+ | cytosol | 1.1.1.100 | ERR2221138.contigs.RAST.CDS.524 or ERR2221138.contigs.RAST.CDS.2756 or ERR2221138.contigs.RAST.CDS.1424 | -
3OAS60: 3-oxoacyl-[acyl-carrier-protein] synthase (n-C6:0) | Butyryl-ACP (n-C4:0ACP) + H+ + Malonyl-[acyl-carrier protein] → 3-Oxohexanoyl-[acyl-carrier protein] + acyl carrier protein + CO2 | cytosol | 2.3.1.41 | ERR2221138.contigs.RAST.CDS.2490 and (ERR2221138.contigs.RAST.CDS.1421 or ERR2221138.contigs.RAST.CDS.3190 or ERR2221138.contigs.RAST.CDS.4127) | -
3OAR60: 3-oxoacyl-[acyl-carrier-protein] reductase (n-C6:0) | 3-Oxohexanoyl-[acyl-carrier protein] + H+ + NADPH ⇌ (R)-3-Hydroxyhexanoyl-[acyl-carrier protein] + NADP+ | cytosol | 1.1.1.100 | ERR2221138.contigs.RAST.CDS.1424 or ERR2221138.contigs.RAST.CDS.2756 or ERR2221138.contigs.RAST.CDS.524 | -
3OAS6M7: 6-methyl-heptanoyl-ACPmalonyl-[acyl-carrier-protein] C-acyltransferase (decarboxylating) | 6-methyl-heptanoyl-ACP + H+ + Malonyl-[acyl-carrier protein] → 8-methyl-3-oxo-nonanoyl-ACP + acyl carrier protein + CO2 | cytosol | 2.3.1.41 | (ERR2221138.contigs.RAST.CDS.4127 or ERR2221138.contigs.RAST.CDS.3190 or ERR2221138.contigs.RAST.CDS.1421) and ERR2221138.contigs.RAST.CDS.2490 | -
3OAR8M9: 8-methyl-3-oxo-nonanoyl-ACPNADP+ oxidoreductase | 8-methyl-3-oxo-nonanoyl-ACP + H+ + NADPH ⇌ 8-methyl-3-hydroxy-nonanoyl-ACP + NADP+ | cytosol | 1.1.1.100 | ERR2221138.contigs.RAST.CDS.524 or ERR2221138.contigs.RAST.CDS.2756 or ERR2221138.contigs.RAST.CDS.1424 | -
3OAS80: 3-oxoacyl-[acyl-carrier-protein] synthase (n-C8:0) | H+ + Hexanoyl-ACP (n-C6:0ACP) + Malonyl-[acyl-carrier protein] → 3-Oxooctanoyl-[acyl-carrier protein] + acyl carrier protein + CO2 | cytosol | 2.3.1.41 | ERR2221138.contigs.RAST.CDS.2490 and (ERR2221138.contigs.RAST.CDS.1421 or ERR2221138.contigs.RAST.CDS.3190 or ERR2221138.contigs.RAST.CDS.4127) | -
3OAR80: 3-oxoacyl-[acyl-carrier-protein] reductase (n-C8:0) | 3-Oxooctanoyl-[acyl-carrier protein] + H+ + NADPH ⇌ (R)-3-Hydroxyoctanoyl-[acyl-carrier protein] + NADP+ | cytosol | 1.1.1.100 | ERR2221138.contigs.RAST.CDS.2756 or ERR2221138.contigs.RAST.CDS.524 or ERR2221138.contigs.RAST.CDS.1424 | -
3OAS8M9: 8-methyl-nonanoyl-ACPmalonyl-[acyl-carrier-protein] C-acyltransferase (decarboxylating) | 8-methyl-nonanoyl-ACP + H+ + Malonyl-[acyl-carrier protein] → 10-methyl-3-oxo-undecanoyl-ACP + acyl carrier protein + CO2 | cytosol | 2.3.1.41 | (ERR2221138.contigs.RAST.CDS.1421 or ERR2221138.contigs.RAST.CDS.3190 or ERR2221138.contigs.RAST.CDS.4127) and ERR2221138.contigs.RAST.CDS.2490 | -
3OAR10M11: 10-methyl-3-oxo-undecanoyl-ACPNADP+ oxidoreductase | 10-methyl-3-oxo-undecanoyl-ACP + H+ + NADPH ⇌ 10-methyl-3-hydroxy-undecanoyl-ACP + NADP+ | cytosol | 1.1.1.100 | ERR2221138.contigs.RAST.CDS.1424 or ERR2221138.contigs.RAST.CDS.2756 or ERR2221138.contigs.RAST.CDS.524 | -
KAS14: beta-ketoacyl-ACP synthase | Acetyl-ACP + H+ + Malonyl-[acyl-carrier protein] → acyl carrier protein + Acetoacetyl-ACP + CO2 | cytosol | 2.3.1.41 | ERR2221138.contigs.RAST.CDS.2490 and (ERR2221138.contigs.RAST.CDS.1421 or ERR2221138.contigs.RAST.CDS.3190 or ERR2221138.contigs.RAST.CDS.4127) | -
3OAR40: 3-oxoacyl-[acyl-carrier-protein] reductase (n-C4:0) | Acetoacetyl-ACP + H+ + NADPH ⇌ (3R)-3-Hydroxyacyl-[acyl-carrier protein] + NADP+ | cytosol | 1.1.1.100 | ERR2221138.contigs.RAST.CDS.524 or ERR2221138.contigs.RAST.CDS.2756 or ERR2221138.contigs.RAST.CDS.1424 | -
EAR10M11x: 10-methyl-trans-undec-2-enoyl-ACPNAD+ oxidoreductase (A-specific) | 10-methyl-trans-undec-2-enoyl-ACP + H+ + NADH → 10-methyl-undecanoyl-ACP + NAD+ | cytosol | 1.3.1.9 | ERR2221138.contigs.RAST.CDS.1621 | -
EAR120x: enoyl-[acyl-carrier-protein] reductase (NADH) (n-C12:0) | H+ + NADH + trans-Dodec-2-enoyl-[acyl-carrier protein] → Dodecanoyl-ACP (n-C12:0ACP) + NAD+ | cytosol | 1.3.1.9 | ERR2221138.contigs.RAST.CDS.1621 | -
EAR12M13x: 12-methyl-trans-tridec-2-enoyl-ACPNAD+ oxidoreductase (A-specific) | 12-methyl-trans-tridec-2-enoyl-ACP + H+ + NADH → 12-methyl-tridecanoyl-ACP + NAD+ | cytosol | 1.3.1.9 | ERR2221138.contigs.RAST.CDS.1621 | -
EAR140x: enoyl-[acyl-carrier-protein] reductase (NADH) (n-C14:0) | H+ + NADH + trans-Tetradec-2-enoyl-[acyl-carrier protein] → Myristoyl-ACP (n-C14:0ACP) + NAD+ | cytosol | 1.3.1.9 | ERR2221138.contigs.RAST.CDS.1621 | -
EAR14M15x: 14-methyl-trans-pentadec-2-enoyl-ACPNAD+ oxidoreductase (A-specific) | 14-methyl-trans-pentadec-2-enoyl-ACP + H+ + NADH → 14-methyl-pentadecanoyl-ACP + NAD+ | cytosol | 1.3.1.9 | ERR2221138.contigs.RAST.CDS.1621 | -
EAR160x: enoyl-[acyl-carrier-protein] reductase (NADH) (n-C16:0) | H+ + NADH + trans-Hexadec-2-enoyl-[acyl-carrier protein] → NAD+ + Palmitoyl-ACP (n-C16:0ACP) | cytosol | 1.3.1.9 | ERR2221138.contigs.RAST.CDS.1621 | -
EAR180x: enoyl-[acyl-carrier-protein] reductase (NADH) (n-C18:0) | H+ + NADH + trans-octadec-2-enoyl-[acyl-carrier protein] → NAD+ + Octadecanoyl-ACP (n-C18:0ACP) | cytosol | 1.3.1.9 | ERR2221138.contigs.RAST.CDS.1621 | -
EAR40x: enoyl-[acyl-carrier-protein] reductase (NADH) (n-C4:0) | But-2-enoyl-[acyl-carrier protein] + H+ + NADH → Butyryl-ACP (n-C4:0ACP) + NAD+ | cytosol | 1.3.1.9 | ERR2221138.contigs.RAST.CDS.1621 | -
EAR4M5x: 4-methyl-trans-pent-2-enoyl-ACPNAD+ oxidoreductase (A-specific) | 4-methyl-trans-pent-2-enoyl-ACP + H+ + NADH → 4-methyl-pentanoyl-ACP + NAD+ | cytosol | 1.3.1.9 | ERR2221138.contigs.RAST.CDS.1621 | -
EAR60x: enoyl-[acyl-carrier-protein] reductase (NADH) (n-C6:0) | H+ + NADH + trans-Hex-2-enoyl-[acyl-carrier protein] → Hexanoyl-ACP (n-C6:0ACP) + NAD+ | cytosol | 1.3.1.9 | ERR2221138.contigs.RAST.CDS.1621 | -
EAR6M7x: 6-methyl-trans-hept-2-enoyl-ACPNAD+ oxidoreductase (A-specific) | 6-methyl-trans-hept-2-enoyl-ACP + H+ + NADH → 6-methyl-heptanoyl-ACP + NAD+ | cytosol | 1.3.1.9 | ERR2221138.contigs.RAST.CDS.1621 | -
EAR80x: enoyl-[acyl-carrier-protein] reductase (NADH) (n-C8:0) | H+ + NADH + trans-Oct-2-enoyl-[acyl-carrier protein] → NAD+ + Octanoyl-ACP (n-C8:0ACP) | cytosol | 1.3.1.9 | ERR2221138.contigs.RAST.CDS.1621 | -
EAR8M9x: 8-methyl-trans-non-2-enoyl-ACPNAD+ oxidoreductase (A-specific) | 8-methyl-trans-non-2-enoyl-ACP + H+ + NADH → 8-methyl-nonanoyl-ACP + NAD+ | cytosol | 1.3.1.9 | ERR2221138.contigs.RAST.CDS.1621 | -
FACOAL140i: Fatty-Acid- Coenzyme A Ligase (Tetradecanoate) | ATP + CoA + tetradecanoate (n-C14:0) → AMP + Diphosphate + Tetradecanoyl-CoA (n-C14:0CoA) | cytosol | 6.2.1.3 | ERR2221138.contigs.RAST.CDS.1948 or ERR2221138.contigs.RAST.CDS.3390 or ERR2221138.contigs.RAST.CDS.2253 or ERR2221138.contigs.RAST.CDS.1423 or ERR2221138.contigs.RAST.CDS.3156 or ERR2221138.contigs.RAST.CDS.1510 | -
FACOAL160i: C160 Fatty Acid Activation | ATP + CoA + Hexadecanoate (n-C16:0) → AMP + Palmitoyl-CoA (n-C16:0CoA) + Diphosphate | cytosol | 6.2.1.3 | ERR2221138.contigs.RAST.CDS.1510 or ERR2221138.contigs.RAST.CDS.3156 or ERR2221138.contigs.RAST.CDS.1423 or ERR2221138.contigs.RAST.CDS.2253 or ERR2221138.contigs.RAST.CDS.3390 or ERR2221138.contigs.RAST.CDS.1948 | -
FACOAL161: Fatty-Acid- Coenzyme A Ligase (Hexadecenoate) | ATP + CoA + Hexadecenoate (n-C16:1) ⇌ AMP + Hexadecenoyl-CoA (n-C16:1CoA) + Diphosphate | cytosol | - | ERR2221138.contigs.RAST.CDS.1423 or ERR2221138.contigs.RAST.CDS.2253 or ERR2221138.contigs.RAST.CDS.3390 or ERR2221138.contigs.RAST.CDS.1948 or ERR2221138.contigs.RAST.CDS.1510 or ERR2221138.contigs.RAST.CDS.3156 | -
FACOAL180i: C180 Fatty Acid Activation | ATP + CoA + octadecanoate (n-C18:0) → AMP + Diphosphate + Stearoyl-CoA (n-C18:0CoA) | cytosol | 6.2.1.3 | ERR2221138.contigs.RAST.CDS.1948 or ERR2221138.contigs.RAST.CDS.1423 or ERR2221138.contigs.RAST.CDS.2253 or ERR2221138.contigs.RAST.CDS.3390 or ERR2221138.contigs.RAST.CDS.3156 or ERR2221138.contigs.RAST.CDS.1510 | -
FACOAL181i: C181 Fatty Acid Activation | ATP + CoA + octadecenoate (n-C18:1) → AMP + Octadecenoyl-CoA (n-C18:1CoA) + Diphosphate | cytosol | 6.2.1.3 | ERR2221138.contigs.RAST.CDS.1948 or ERR2221138.contigs.RAST.CDS.1423 or ERR2221138.contigs.RAST.CDS.3390 or ERR2221138.contigs.RAST.CDS.2253 or ERR2221138.contigs.RAST.CDS.3156 or ERR2221138.contigs.RAST.CDS.1510 | -
FACOALAI15: fatty-acid--CoA ligase (ANTEISO15) | ATP + CoA + Fatty acid (Anteiso-C15:0) ⇌ fa4coa,Anteiso-C15:0 CoA Anteisopentadecanoyl-CoA + AMP + Diphosphate | cytosol | 6.2.1.3 | ERR2221138.contigs.RAST.CDS.3156 or ERR2221138.contigs.RAST.CDS.1510 or ERR2221138.contigs.RAST.CDS.1948 or ERR2221138.contigs.RAST.CDS.3390 or ERR2221138.contigs.RAST.CDS.2253 or ERR2221138.contigs.RAST.CDS.1423 | -
FACOALAI17: fatty-acid--CoA ligase (ANTEISO17) | ATP + CoA + Fatty acid (Anteiso-C17:0) ⇌ fa12coa,Anteiso-C17:0 CoA Anteisoheptadecanoyl-CoA + AMP + Diphosphate | cytosol | 6.2.1.3 | ERR2221138.contigs.RAST.CDS.1948 or ERR2221138.contigs.RAST.CDS.1423 or ERR2221138.contigs.RAST.CDS.2253 or ERR2221138.contigs.RAST.CDS.3390 or ERR2221138.contigs.RAST.CDS.3156 or ERR2221138.contigs.RAST.CDS.1510 | -
FACOALI14: fatty-acid--CoA ligase (ISO14) | ATP + CoA + Fatty acid (Iso-C14:0) ⇌ AMP + fa1coa,Iso-C14:0 CoA Isotetradecanoyl-CoA + Diphosphate | cytosol | 6.2.1.3 | ERR2221138.contigs.RAST.CDS.3156 or ERR2221138.contigs.RAST.CDS.1510 or ERR2221138.contigs.RAST.CDS.1948 or ERR2221138.contigs.RAST.CDS.2253 or ERR2221138.contigs.RAST.CDS.3390 or ERR2221138.contigs.RAST.CDS.1423 | -
FACOALI15: fatty-acid--CoA ligase (ISO15) | ATP + CoA + Fatty acid (Iso-C15:0) ⇌ AMP + fa3coa,Iso-C15:0 CoA Isopentadecanoyl-CoA + Diphosphate | cytosol | 6.2.1.3 | ERR2221138.contigs.RAST.CDS.3156 or ERR2221138.contigs.RAST.CDS.1510 or ERR2221138.contigs.RAST.CDS.1948 or ERR2221138.contigs.RAST.CDS.1423 or ERR2221138.contigs.RAST.CDS.2253 or ERR2221138.contigs.RAST.CDS.3390 | -
FACOALI16: fatty-acid--CoA ligase (ISO16) | ATP + CoA + Fatty acid (iso-C16:0) ⇌ AMP + fa6coa,Iso-C16:0 CoA Isohexadecanoyl-CoA + Diphosphate | cytosol | 6.2.1.3 | ERR2221138.contigs.RAST.CDS.1948 or ERR2221138.contigs.RAST.CDS.2253 or ERR2221138.contigs.RAST.CDS.3390 or ERR2221138.contigs.RAST.CDS.1423 or ERR2221138.contigs.RAST.CDS.3156 or ERR2221138.contigs.RAST.CDS.1510 | -
FACOALI17: fatty-acid--CoA ligase (ISO17) | ATP + CoA + Fatty acid (Iso-C17:0) ⇌ AMP + fa11coa, Iso-C17:0 CoA Isoheptadecanoyl-CoA + Diphosphate | cytosol | 6.2.1.3 | ERR2221138.contigs.RAST.CDS.1948 or ERR2221138.contigs.RAST.CDS.1423 or ERR2221138.contigs.RAST.CDS.2253 or ERR2221138.contigs.RAST.CDS.3390 or ERR2221138.contigs.RAST.CDS.3156 or ERR2221138.contigs.RAST.CDS.1510 | -

Genes: ERR2221138.contigs.RAST.CDS.1424, ERR2221138.contigs.RAST.CDS.524, ERR2221138.contigs.RAST.CDS.2756, ERR2221138.contigs.RAST.CDS.2490, ERR2221138.contigs.RAST.CDS.4127, ERR2221138.contigs.RAST.CDS.1421, ERR2221138.contigs.RAST.CDS.3190, ERR2221138.contigs.RAST.CDS.1621, ERR2221138.contigs.RAST.CDS.1948, ERR2221138.contigs.RAST.CDS.3390, ERR2221138.contigs.RAST.CDS.2253, ERR2221138.contigs.RAST.CDS.1423, ERR2221138.contigs.RAST.CDS.3156, ERR2221138.contigs.RAST.CDS.1510